A KEGG organism pathway
Organism: Leptospira mgodei (Prokaryotes > Bacteria > Spirochaetota > Leptospira)
Projected from a reference pathway through KEGG orthologs, so not all of it need apply to this organism.
Only part of this genome's gene assignments is listed here.

[Interactions and regulation (reference wiring, genes placed by orthology)]
- bla inhibits beta-Lactam antibiotics.
- beta-Lactam antibiotics inhibits mrdA and the complex of AB3N62_17880 [acrB] + AB3N62_10225 [tolC].

[Genes]
- AB3N62_04620: glycoside hydrolase family 3 protein [K01207; EC 3.2.1.52]
- mrdA (AB3N62_15480): penicillin-binding protein 2 [K05515; EC 3.4.16.4]
- AB3N62_10225: TolC family protein [K12340]
- bla (AB3N62_04680): metallo-beta-lactamase class B [K17837; EC 3.5.2.6]
- AB3N62_17880: efflux RND transporter permease subunit [K18138]

The pathway described above: beta-Lactam resistance - Leptospira mgodei
KEGG pathway lmgo01501
Class: Human Diseases > Drug resistance: antimicrobial

The beta-lactam antibiotics are the most widely used group of antibiotics, which exert their effect by interfering with the structural crosslinking of peptidoglycans in bacterial cell walls. Over the past decades, a rapid increase in the number of beta-lactam-resistant clinical isolates is observed. Bacterial resistance to beta-lactam antibiotics can be achieved by any of the following strategies: producing inactivating enzymes called beta-lactamases, altering the beta-lactam targets of penicillin-binding proteins (PBPs), reducing transport of beta-lactams into the periplasmic space via changes in porins, and using the mechanisms for exclusion of beta-lactams by way of efflux pumps. Resistance may result from intrinsic properties of organisms, through gene mutations, and through plasmid- and transposon-specified genes.
